Fatty acid biosynthesis - Qingshengfaniella alkalisoli
KEGG pathway lit00061
Organism: Qingshengfaniella alkalisoli (Prokaryotes > Bacteria > Alphaproteobacteria > Qingshengfaniella)
The steps and any description are KEGG's general ones. This genome's genes are matched to them by orthology.
Only part of this genome's gene assignments is listed here.
Class: Metabolism > Lipid metabolism

[Fatty acid biosynthesis, elongation (module M00083, complete in this genome)]
Step 1: Acetyl-[acyl-carrier protein] + Malonyl-[acyl-carrier protein] => Acetoacetyl-[acp]. Acetyl-[acyl-carrier protein] + Malonyl-[acyl-carrier protein] <=> Acetoacetyl-[acp] + CO2 + Acyl-carrier protein (R04355, EC 2.3.1.179, 2.3.1.41). Catalysed by 3-oxoacyl-[acyl-carrier-protein] synthase I: fabB (FPZ52_02805); 3-oxoacyl-[acyl-carrier-protein] synthase II: fabF (FPZ52_04210).
Step 2: Acetoacetyl-[acp] <=> (3R)-3-Hydroxybutanoyl-[acyl-carrier protein]. (3R)-3-Hydroxybutanoyl-[acyl-carrier protein] + NADP+ <=> Acetoacetyl-[acp] + NADPH + H+ (R04533, EC 1.1.1.100). Catalysed by 3-oxoacyl-[acyl-carrier protein] reductase: fabG (FPZ52_04195).
Step 3: (3R)-3-Hydroxybutanoyl-[acyl-carrier protein] <=> But-2-enoyl-[acyl-carrier protein]. (3R)-3-Hydroxybutanoyl-[acyl-carrier protein] <=> But-2-enoyl-[acyl-carrier protein] + H2O (R04428, EC 4.2.1.59). Catalysed by 3-hydroxyacyl-[acyl-carrier protein] dehydratase / trans-2-decenoyl-[acyl-carrier protein] isomerase: fabA (FPZ52_02810); 3-hydroxyacyl-[acyl-carrier-protein] dehydratase: fabZ (FPZ52_06600).
Step 4: But-2-enoyl-[acyl-carrier protein] <=> Butyryl-[acp]. Butyryl-[acp] + NAD+ <=> But-2-enoyl-[acyl-carrier protein] + NADH + H+ (R04429, EC 1.3.1.9). Catalysed by enoyl-[acyl-carrier protein] reductase I: FPZ52_02800, fabI (FPZ52_06045). Alternatively: Butyryl-[acp] + NADP+ <=> But-2-enoyl-[acyl-carrier protein] + NADPH + H+ (R04430, EC 1.3.1.10). Catalysed by enoyl-[acyl-carrier protein] reductase I: FPZ52_02800, fabI.
Step 5: Butyryl-[acp] + Malonyl-[acyl-carrier protein] => 3-Oxohexanoyl-[acp]. Butyryl-[acp] + Malonyl-[acyl-carrier protein] <=> 3-Oxohexanoyl-[acp] + CO2 + Acyl-carrier protein (R04952, EC 2.3.1.179, 2.3.1.41). Catalysed by 3-oxoacyl-[acyl-carrier-protein] synthase I: fabB; 3-oxoacyl-[acyl-carrier-protein] synthase II: fabF.
Step 6: 3-Oxohexanoyl-[acp] <=> (3R)-3-Hydroxyhexanoyl-[acyl-carrier protein]. (3R)-3-Hydroxyhexanoyl-[acyl-carrier protein] + NADP+ <=> 3-Oxohexanoyl-[acp] + NADPH + H+ (R04953, EC 1.1.1.100). Catalysed by 3-oxoacyl-[acyl-carrier protein] reductase: fabG.
Step 7: (3R)-3-Hydroxyhexanoyl-[acyl-carrier protein] <=> trans-Hex-2-enoyl-[acp]. (3R)-3-Hydroxyhexanoyl-[acyl-carrier protein] <=> trans-Hex-2-enoyl-[acp] + H2O (R04954, EC 4.2.1.59). Catalysed by 3-hydroxyacyl-[acyl-carrier protein] dehydratase / trans-2-decenoyl-[acyl-carrier protein] isomerase: fabA; 3-hydroxyacyl-[acyl-carrier-protein] dehydratase: fabZ.
Step 8: trans-Hex-2-enoyl-[acp] <=> Hexanoyl-[acp]. Hexanoyl-[acp] + NAD+ <=> trans-Hex-2-enoyl-[acp] + NADH + H+ (R04955, EC 1.3.1.9). Catalysed by enoyl-[acyl-carrier protein] reductase I: FPZ52_02800, fabI. Alternatively: Hexanoyl-[acp] + NADP+ <=> trans-Hex-2-enoyl-[acp] + NADPH + H+ (R04956, EC 1.3.1.10). Catalysed by enoyl-[acyl-carrier protein] reductase I: FPZ52_02800, fabI.
Step 9: Hexanoyl-[acp] + Malonyl-[acyl-carrier protein] => 3-Oxooctanoyl-[acp]. Hexanoyl-[acp] + Malonyl-[acyl-carrier protein] <=> 3-Oxooctanoyl-[acp] + CO2 + Acyl-carrier protein (R04957, EC 2.3.1.179, 2.3.1.41). Catalysed by 3-oxoacyl-[acyl-carrier-protein] synthase I: fabB; 3-oxoacyl-[acyl-carrier-protein] synthase II: fabF.
Step 10: 3-Oxooctanoyl-[acp] <=> (3R)-3-Hydroxyoctanoyl-[acyl-carrier protein]. (3R)-3-Hydroxyoctanoyl-[acyl-carrier protein] + NADP+ <=> 3-Oxooctanoyl-[acp] + NADPH + H+ (R04536, EC 1.1.1.100). Catalysed by 3-oxoacyl-[acyl-carrier protein] reductase: fabG.
Step 11: (3R)-3-Hydroxyoctanoyl-[acyl-carrier protein] <=> trans-Oct-2-enoyl-[acp]. (3R)-3-Hydroxyoctanoyl-[acyl-carrier protein] <=> trans-Oct-2-enoyl-[acp] + H2O (R04537, EC 4.2.1.59). Catalysed by 3-hydroxyacyl-[acyl-carrier protein] dehydratase / trans-2-decenoyl-[acyl-carrier protein] isomerase: fabA; 3-hydroxyacyl-[acyl-carrier-protein] dehydratase: fabZ.
Step 12: trans-Oct-2-enoyl-[acp] <=> Octanoyl-[acp]. Octanoyl-[acp] + NAD+ <=> trans-Oct-2-enoyl-[acp] + NADH + H+ (R04958, EC 1.3.1.9). Catalysed by enoyl-[acyl-carrier protein] reductase I: FPZ52_02800, fabI. Alternatively: Octanoyl-[acp] + NADP+ <=> trans-Oct-2-enoyl-[acp] + NADPH + H+ (R04959, EC 1.3.1.10). Catalysed by enoyl-[acyl-carrier protein] reductase I: FPZ52_02800, fabI.
Step 13: Octanoyl-[acp] + Malonyl-[acyl-carrier protein] => 3-Oxodecanoyl-[acp]. Octanoyl-[acp] + Malonyl-[acyl-carrier protein] <=> 3-Oxodecanoyl-[acp] + CO2 + Acyl-carrier protein (R04960, EC 2.3.1.179, 2.3.1.41). Catalysed by 3-oxoacyl-[acyl-carrier-protein] synthase I: fabB; 3-oxoacyl-[acyl-carrier-protein] synthase II: fabF.
Step 14: 3-Oxodecanoyl-[acp] <=> (3R)-3-Hydroxydecanoyl-[acyl-carrier protein]. (3R)-3-Hydroxydecanoyl-[acyl-carrier protein] + NADP+ <=> 3-Oxodecanoyl-[acp] + NADPH (R04534, EC 1.1.1.100). Catalysed by 3-oxoacyl-[acyl-carrier protein] reductase: fabG.
Step 15: (3R)-3-Hydroxydecanoyl-[acyl-carrier protein] <=> trans-Dec-2-enoyl-[acp]. (3R)-3-Hydroxydecanoyl-[acyl-carrier protein] <=> trans-Dec-2-enoyl-[acp] + H2O (R04535, EC 4.2.1.59). Catalysed by 3-hydroxyacyl-[acyl-carrier protein] dehydratase / trans-2-decenoyl-[acyl-carrier protein] isomerase: fabA; 3-hydroxyacyl-[acyl-carrier-protein] dehydratase: fabZ.
Step 16: trans-Dec-2-enoyl-[acp] <=> Decanoyl-[acp]. Decanoyl-[acp] + NAD+ <=> trans-Dec-2-enoyl-[acp] + NADH + H+ (R04961, EC 1.3.1.9). Catalysed by enoyl-[acyl-carrier protein] reductase I: FPZ52_02800, fabI. Alternatively: Decanoyl-[acp] + NADP+ <=> trans-Dec-2-enoyl-[acp] + NADPH + H+ (R04962, EC 1.3.1.10). Catalysed by enoyl-[acyl-carrier protein] reductase I: FPZ52_02800, fabI.
Step 17: Decanoyl-[acp] + Malonyl-[acyl-carrier protein] => 3-Oxododecanoyl-[acp]. Decanoyl-[acp] + Malonyl-[acyl-carrier protein] <=> 3-Oxododecanoyl-[acp] + CO2 + Acyl-carrier protein (R04963, EC 2.3.1.179, 2.3.1.41). Catalysed by 3-oxoacyl-[acyl-carrier-protein] synthase I: fabB; 3-oxoacyl-[acyl-carrier-protein] synthase II: fabF.
Step 18: 3-Oxododecanoyl-[acp] <=> (3R)-3-Hydroxydodecanoyl-[acyl-carrier protein]. (3R)-3-Hydroxydodecanoyl-[acyl-carrier protein] + NADP+ <=> 3-Oxododecanoyl-[acp] + NADPH + H+ (R04964, EC 1.1.1.100). Catalysed by 3-oxoacyl-[acyl-carrier protein] reductase: fabG.
Step 19: (3R)-3-Hydroxydodecanoyl-[acyl-carrier protein] <=> trans-Dodec-2-enoyl-[acp]. (3R)-3-Hydroxydodecanoyl-[acyl-carrier protein] <=> trans-Dodec-2-enoyl-[acp] + H2O (R04965, EC 4.2.1.59). Catalysed by 3-hydroxyacyl-[acyl-carrier protein] dehydratase / trans-2-decenoyl-[acyl-carrier protein] isomerase: fabA; 3-hydroxyacyl-[acyl-carrier-protein] dehydratase: fabZ.
Step 20: trans-Dodec-2-enoyl-[acp] <=> Dodecanoyl-[acyl-carrier protein]. Dodecanoyl-[acyl-carrier protein] + NAD+ <=> trans-Dodec-2-enoyl-[acp] + NADH + H+ (R04724, EC 1.3.1.9). Catalysed by enoyl-[acyl-carrier protein] reductase I: FPZ52_02800, fabI. Alternatively: Dodecanoyl-[acyl-carrier protein] + NADP+ <=> trans-Dodec-2-enoyl-[acp] + NADPH + H+ (R04725, EC 1.3.1.10). Catalysed by enoyl-[acyl-carrier protein] reductase I: FPZ52_02800, fabI.
Step 21: Dodecanoyl-[acyl-carrier protein] + Malonyl-[acyl-carrier protein] => 3-Oxotetradecanoyl-[acp]. Dodecanoyl-[acyl-carrier protein] + Malonyl-[acyl-carrier protein] <=> 3-Oxotetradecanoyl-[acp] + CO2 + Acyl-carrier protein (R04726, EC 2.3.1.179, 2.3.1.41). Catalysed by 3-oxoacyl-[acyl-carrier-protein] synthase I: fabB; 3-oxoacyl-[acyl-carrier-protein] synthase II: fabF.
Step 22: 3-Oxotetradecanoyl-[acp] <=> (3R)-3-Hydroxytetradecanoyl-[acyl-carrier protein]. (3R)-3-Hydroxytetradecanoyl-[acyl-carrier protein] + NADP+ <=> 3-Oxotetradecanoyl-[acp] + NADPH + H+ (R04566, EC 1.1.1.100). Catalysed by 3-oxoacyl-[acyl-carrier protein] reductase: fabG.
Step 23: (3R)-3-Hydroxytetradecanoyl-[acyl-carrier protein] <=> trans-Tetradec-2-enoyl-[acp]. (3R)-3-Hydroxytetradecanoyl-[acyl-carrier protein] <=> trans-Tetradec-2-enoyl-[acp] + H2O (R04568, EC 4.2.1.59). Catalysed by 3-hydroxyacyl-[acyl-carrier protein] dehydratase / trans-2-decenoyl-[acyl-carrier protein] isomerase: fabA; 3-hydroxyacyl-[acyl-carrier-protein] dehydratase: fabZ.
Step 24: trans-Tetradec-2-enoyl-[acp] <=> Tetradecanoyl-[acp]. Tetradecanoyl-[acp] + NAD+ <=> trans-Tetradec-2-enoyl-[acp] + NADH + H+ (R04966, EC 1.3.1.9). Catalysed by enoyl-[acyl-carrier protein] reductase I: FPZ52_02800, fabI. Alternatively: Tetradecanoyl-[acp] + NADP+ <=> trans-Tetradec-2-enoyl-[acp] + NADPH + H+ (R04967, EC 1.3.1.10). Catalysed by enoyl-[acyl-carrier protein] reductase I: FPZ52_02800, fabI.
Step 25: Tetradecanoyl-[acp] + Malonyl-[acyl-carrier protein] => 3-Oxohexadecanoyl-[acp]. Tetradecanoyl-[acp] + Malonyl-[acyl-carrier protein] <=> 3-Oxohexadecanoyl-[acp] + CO2 + Acyl-carrier protein (R04968, EC 2.3.1.179, 2.3.1.41). Catalysed by 3-oxoacyl-[acyl-carrier-protein] synthase I: fabB; 3-oxoacyl-[acyl-carrier-protein] synthase II: fabF.
Step 26: 3-Oxohexadecanoyl-[acp] <=> (3R)-3-Hydroxypalmitoyl-[acyl-carrier protein]. (3R)-3-Hydroxypalmitoyl-[acyl-carrier protein] + NADP+ <=> 3-Oxohexadecanoyl-[acp] + NADPH + H+ (R04543, EC 1.1.1.100). Catalysed by 3-oxoacyl-[acyl-carrier protein] reductase: fabG.
Step 27: (3R)-3-Hydroxypalmitoyl-[acyl-carrier protein] <=> trans-Hexadec-2-enoyl-[acp]. (3R)-3-Hydroxypalmitoyl-[acyl-carrier protein] <=> trans-Hexadec-2-enoyl-[acp] + H2O (R04544, EC 4.2.1.59). Catalysed by 3-hydroxyacyl-[acyl-carrier protein] dehydratase / trans-2-decenoyl-[acyl-carrier protein] isomerase: fabA; 3-hydroxyacyl-[acyl-carrier-protein] dehydratase: fabZ.
Step 28: trans-Hexadec-2-enoyl-[acp] <=> Hexadecanoyl-[acp]. Hexadecanoyl-[acp] + NAD+ <=> trans-Hexadec-2-enoyl-[acp] + NADH + H+ (R04969, EC 1.3.1.9). Catalysed by enoyl-[acyl-carrier protein] reductase I: FPZ52_02800, fabI. Alternatively: Hexadecanoyl-[acp] + NADP+ <=> trans-Hexadec-2-enoyl-[acp] + NADPH + H+ (R04970, EC 1.3.1.10). Catalysed by enoyl-[acyl-carrier protein] reductase I: FPZ52_02800, fabI.

[Fatty acid biosynthesis, initiation (module M00082, partly present)]
Step 1: Acetyl-CoA <=> Malonyl-CoA. ATP + Acetyl-CoA + HCO3- <=> ADP + Orthophosphate + Malonyl-CoA (R00742, EC 6.4.1.2). Catalysed by acetyl-CoA carboxylase, biotin carboxylase subunit: accC (FPZ52_02000); acetyl-CoA carboxylase carboxyl transferase subunit alpha: FPZ52_06020; acetyl-CoA carboxylase carboxyl transferase subunit beta: FPZ52_10035; acetyl-CoA carboxylase biotin carboxyl carrier protein: accB (FPZ52_02005).
Step 2: Malonyl-CoA => Malonyl-[acyl-carrier protein]. Malonyl-CoA + Acyl-carrier protein <=> CoA + Malonyl-[acyl-carrier protein] (R01626, EC 2.3.1.39). Catalysed by [acyl-carrier-protein] S-malonyltransferase: fabD (FPZ52_04190).
Step 3: From the substrate of step 1: Acetyl-CoA => Acetyl-[acyl-carrier protein]. Reaction R01624.
Step 4: Acetyl-[acyl-carrier protein] + Malonyl-[acyl-carrier protein] => Acetoacetyl-[acp]. Reaction R04355 (fabB, fabF), as in step 1 of module M00083.

[Further reactions]
* Acyl-[acyl-carrier protein] + Malonyl-[acyl-carrier protein] => 3-Oxoacyl-[acyl-carrier protein]. Acyl-[acyl-carrier protein] + Malonyl-[acyl-carrier protein] <=> 3-Oxoacyl-[acyl-carrier protein] + CO2 + Acyl-carrier protein (R02768, EC 2.3.1.179, 2.3.1.41). Catalysed by 3-oxoacyl-[acyl-carrier-protein] synthase I: fabB; 3-oxoacyl-[acyl-carrier-protein] synthase II: fabF.
* 3-Oxoacyl-[acyl-carrier protein] <=> (3R)-3-Hydroxyacyl-[acyl-carrier protein]. (3R)-3-Hydroxyacyl-[acyl-carrier protein] + NADP+ <=> 3-Oxoacyl-[acyl-carrier protein] + NADPH + H+ (R02767, EC 1.1.1.100). Catalysed by 3-oxoacyl-[acyl-carrier protein] reductase: fabG.
* (3R)-3-Hydroxyacyl-[acyl-carrier protein] <=> trans-2,3-Dehydroacyl-[acyl-carrier protein]. (3R)-3-Hydroxyacyl-[acyl-carrier protein] <=> trans-2,3-Dehydroacyl-[acyl-carrier protein] + H2O (R10208, EC 4.2.1.59). Catalysed by 3-hydroxyacyl-[acyl-carrier protein] dehydratase / trans-2-decenoyl-[acyl-carrier protein] isomerase: fabA; 3-hydroxyacyl-[acyl-carrier-protein] dehydratase: fabZ.
* trans-2,3-Dehydroacyl-[acyl-carrier protein] <=> Acyl-[acyl-carrier protein]. Acyl-[acyl-carrier protein] + NAD+ <=> trans-2,3-Dehydroacyl-[acyl-carrier protein] + NADH + H+ (R01403, EC 1.3.1.9). Catalysed by enoyl-[acyl-carrier protein] reductase I: FPZ52_02800, fabI.
* trans-2,3-Dehydroacyl-[acyl-carrier protein] <=> Acyl-[acyl-carrier protein]. Acyl-[acyl-carrier protein] + NADP+ <=> trans-2,3-Dehydroacyl-[acyl-carrier protein] + NADPH + H+ (R01404, EC 1.3.1.10). Catalysed by enoyl-[acyl-carrier protein] reductase I: FPZ52_02800, fabI.
* Hexadecanoyl-[acp] + Malonyl-[acyl-carrier protein] => 3-Oxostearoyl-[acp]. Hexadecanoyl-[acp] + Malonyl-[acyl-carrier protein] <=> 3-Oxostearoyl-[acp] + Acyl-carrier protein + CO2 (R07762, EC 2.3.1.179, 2.3.1.41). Catalysed by 3-oxoacyl-[acyl-carrier-protein] synthase I: fabB; 3-oxoacyl-[acyl-carrier-protein] synthase II: fabF.
* 3-Oxostearoyl-[acp] <=> (3R)-3-Hydroxyoctadecanoyl-[acyl-carrier protein]. 3-Oxostearoyl-[acp] + NADPH + H+ <=> (3R)-3-Hydroxyoctadecanoyl-[acyl-carrier protein] + NADP+ (R07763, EC 1.1.1.100). Catalysed by 3-oxoacyl-[acyl-carrier protein] reductase: fabG.
* (3R)-3-Hydroxyoctadecanoyl-[acyl-carrier protein] <=> (2E)-Octadecenoyl-[acp]. (3R)-3-Hydroxyoctadecanoyl-[acyl-carrier protein] <=> (2E)-Octadecenoyl-[acp] + H2O (R07764, EC 2.3.1.-, 4.2.1.-). Catalysed by 3-hydroxyacyl-[acyl-carrier-protein] dehydratase: fabZ.
* (2E)-Octadecenoyl-[acp] <=> Octadecanoyl-[acyl-carrier protein]. (2E)-Octadecenoyl-[acp] + NADH + H+ <=> Octadecanoyl-[acyl-carrier protein] + NAD+ (R07765, EC 1.3.1.9). Catalysed by enoyl-[acyl-carrier protein] reductase I: FPZ52_02800, fabI.
* trans-Dec-2-enoyl-[acp] <=> cis-Dec-3-enoyl-[acp] (R07639, EC 5.3.3.14). Catalysed by 3-hydroxyacyl-[acyl-carrier protein] dehydratase / trans-2-decenoyl-[acyl-carrier protein] isomerase: fabA.

[Modules complete in this genome]
* Fatty acid biosynthesis, elongation (M00083)
